Organism: Cucumis sativus
Source: MapMan bin assignment (MapMan store resource 536)

Genes assigned to this bin (1):
- csav3_1g028890

MapMan bin: Cytoskeleton organisation > actin and tubulin folding > CCT chaperonin folding complex > subunit gamma (CCT3)
Identifier: 20.3.1.3
Parent bin: Cytoskeleton organisation > actin and tubulin folding > CCT chaperonin folding complex
